Organism: Selaginella moellendorffii
Source: MapMan bin assignment (PLAZA 5.0)

Component (1):
SMO367G1222

Component (1):
SMO118G0358

Component (1):
SMO347G0592

Component (1):
SMO200G0123

Component (1):
SMO347G0208

Component (1):
SMO146G0317

Component (1):
SMO340G0101

MapMan bin: RNA processing > pre-mRNA splicing > U1/U2/U4/U5-associated Sm accessory ribonucleoprotein complex
Identifier: 16.2.2
Parent bin: RNA processing > pre-mRNA splicing
Child terms with annotated genes: RNA processing > pre-mRNA splicing > U1/U2/U4/U5-associated Sm accessory ribonucleoprotein complex > component Sm-B (1); RNA processing > pre-mRNA splicing > U1/U2/U4/U5-associated Sm accessory ribonucleoprotein complex > component Sm-D1 (1); RNA processing > pre-mRNA splicing > U1/U2/U4/U5-associated Sm accessory ribonucleoprotein complex > component Sm-D2 (1); RNA processing > pre-mRNA splicing > U1/U2/U4/U5-associated Sm accessory ribonucleoprotein complex > component Sm-D3 (1); RNA processing > pre-mRNA splicing > U1/U2/U4/U5-associated Sm accessory ribonucleoprotein complex > component Sm-E (1); RNA processing > pre-mRNA splicing > U1/U2/U4/U5-associated Sm accessory ribonucleoprotein complex > component Sm-F (1); RNA processing > pre-mRNA splicing > U1/U2/U4/U5-associated Sm accessory ribonucleoprotein complex > component Sm-G (1)
